Organism: Cardamine hirsuta
Source: MapMan bin assignment (PLAZA 5.0)

Genes assigned to this bin (1):
- CARHR135980

MapMan bin: Protein modification > phosphorylation > TKL protein kinase superfamily > MLK protein kinase families > protein kinase (MLK-PP2C)
Identifier: 18.4.1.31.3
Parent bin: Protein modification > phosphorylation > TKL protein kinase superfamily > MLK protein kinase families
